AMP biosynthesis via de novo pathway in Kocuria sediminis

Class: Purine metabolism. Proteins placed by automatic annotation (unreviewed entries).

Sub-pathway: AMP from IMP
Step 1 of 2: adenylosuccinate synthase (EC 6.3.4.4). Genes: purA (GMA12_09225, A0A6N8GQT0)
  IMP + L-aspartate + GTP = N(6)-(1,2-dicarboxyethyl)-AMP + GDP + phosphate + 2 H(+) [RHEA:15753]
Step 2 of 2: adenylosuccinate lyase (EC 4.3.2.2). Genes: purB (GMA12_02525, A0A6N8GH45)
  N(6)-(1,2-dicarboxyethyl)-AMP = fumarate + AMP [RHEA:16853]
  (2S)-2-[5-amino-1-(5-phospho-beta-D-ribosyl)imidazole-4-carboxamido]succinate = 5-amino-1-(5-phospho-beta-D-ribosyl)imidazole-4-carboxamide + fumarate [RHEA:23920]
